L-homocysteine biosynthesis in Rhodopirellula bahusiensis

Class: Amino-acid biosynthesis. Proteins placed by automatic annotation (unreviewed entries).

Sub-pathway: L-homocysteine from S-adenosyl-L-homocysteine
Step 1 of 1: adenosylhomocysteinase (EC 3.13.2.1). Genes: ahcY (CEE69_14705, A0A2G1W740)
  S-adenosyl-L-homocysteine + H2O = L-homocysteine + adenosine [RHEA:21708]
